Thiamine metabolism - Echinicola soli
KEGG pathway echi00730
Organism: Echinicola soli (Prokaryotes > Bacteria > Bacteroidota > Echinicola)
The steps and any description are KEGG's general ones. This genome's genes are matched to them by orthology.
Only part of this genome's gene assignments is listed here.
Class: Metabolism > Metabolism of cofactors and vitamins

Thiamine salvage pathway, HMP/HET => TMP (module M00899, complete in this genome)
Step 1: 5-(2-Hydroxyethyl)-4-methylthiazole => 4-Methyl-5-(2-phosphooxyethyl)thiazole. ATP + 5-(2-Hydroxyethyl)-4-methylthiazole <=> ADP + 4-Methyl-5-(2-phosphooxyethyl)thiazole (R04448, EC 2.7.1.50). Catalysed by hydroxyethylthiazole kinase: thiM (FKX85_01060).
Step 2: New starting compound: 4-Amino-5-hydroxymethyl-2-methylpyrimidine => 4-Amino-2-methyl-5-(phosphooxymethyl)pyrimidine. ATP + 4-Amino-5-hydroxymethyl-2-methylpyrimidine <=> ADP + 4-Amino-2-methyl-5-(phosphooxymethyl)pyrimidine (R03471, EC 2.7.1.49). Catalysed by hydroxymethylpyrimidine/phosphomethylpyrimidine kinase: thiD (FKX85_01050).
Step 3: 4-Amino-2-methyl-5-(phosphooxymethyl)pyrimidine => 4-Amino-5-hydroxymethyl-2-methylpyrimidine diphosphate. ATP + 4-Amino-2-methyl-5-(phosphooxymethyl)pyrimidine <=> ADP + 4-Amino-5-hydroxymethyl-2-methylpyrimidine diphosphate (R04509, EC 2.7.4.7). Catalysed by hydroxymethylpyrimidine/phosphomethylpyrimidine kinase: thiD.
Step 4: 4-Amino-5-hydroxymethyl-2-methylpyrimidine diphosphate + 4-Methyl-5-(2-phosphooxyethyl)thiazole => Thiamin monophosphate. 4-Amino-5-hydroxymethyl-2-methylpyrimidine diphosphate + 4-Methyl-5-(2-phosphooxyethyl)thiazole <=> Diphosphate + Thiamin monophosphate (R03223, EC 2.5.1.3). Catalysed by thiamine-phosphate pyrophosphorylase: thiE (FKX85_01055), FKX85_15630, FKX85_15635.

Thiamine biosynthesis, prokaryotes, AIR (+ DXP/tyrosine) => TMP/TPP (module M00127, partly present)
Step 1: Sulfur-carrier protein => Adenylyl-[sulfur-carrier protein]. Reaction R07459.
Step 2: Adenylyl-[sulfur-carrier protein] => Thiocarboxy-[sulfur-carrier protein]. Reaction R07461.
Step 3: New starting compound: L-Tyrosine => Iminoglycine. L-Tyrosine + S-Adenosyl-L-methionine + Reduced acceptor <=> Iminoglycine + 4-Cresol + 5'-Deoxyadenosine + L-Methionine + Acceptor (R10246, EC 4.1.99.19). Catalysed by 2-iminoacetate synthase: thiH (FKX85_15620).
Step 4: 1-Deoxy-D-xylulose 5-phosphate + Iminoglycine + Thiocarboxy-[sulfur-carrier protein] => 2-[(2R,5Z)-2-Carboxy-4-methylthiazol-5(2H)-ylidene]ethyl phosphate. 1-Deoxy-D-xylulose 5-phosphate + Iminoglycine + Thiocarboxy-[sulfur-carrier protein] <=> 2-[(2R,5Z)-2-Carboxy-4-methylthiazol-5(2H)-ylidene]ethyl phosphate + Sulfur-carrier protein + 2 H2O (R10247, EC 2.8.1.10). Catalysed by thiazole synthase: FKX85_15625.
Step 5: 2-[(2R,5Z)-2-Carboxy-4-methylthiazol-5(2H)-ylidene]ethyl phosphate => 2-(2-Carboxy-4-methylthiazol-5-yl)ethyl phosphate. Reaction R09977.
Step 6: New starting compound: Aminoimidazole ribotide => 4-Amino-2-methyl-5-(phosphooxymethyl)pyrimidine. Aminoimidazole ribotide + S-Adenosyl-L-methionine <=> 4-Amino-2-methyl-5-(phosphooxymethyl)pyrimidine + 5'-Deoxyadenosine + L-Methionine + Formate + CO (R03472, EC 4.1.99.17). Catalysed by phosphomethylpyrimidine synthase: thiC (FKX85_15640).
Step 7: 4-Amino-2-methyl-5-(phosphooxymethyl)pyrimidine => 4-Amino-5-hydroxymethyl-2-methylpyrimidine diphosphate. Reaction R04509 (thiD), as in step 3 of module M00899.
Step 8: 4-Amino-5-hydroxymethyl-2-methylpyrimidine diphosphate + 2-(2-Carboxy-4-methylthiazol-5-yl)ethyl phosphate => Thiamin monophosphate. 4-Amino-5-hydroxymethyl-2-methylpyrimidine diphosphate + 2-(2-Carboxy-4-methylthiazol-5-yl)ethyl phosphate <=> Thiamin monophosphate + Diphosphate + CO2 (R10712, EC 2.5.1.3). Catalysed by thiamine-phosphate pyrophosphorylase: thiE, FKX85_15630, FKX85_15635.
Step 9: Thiamin monophosphate => Thiamin diphosphate. ATP + Thiamin monophosphate <=> ADP + Thiamin diphosphate (R00617, EC 2.7.4.16). Catalysed by thiamine-monophosphate kinase: thiL (FKX85_00430).

Further reactions
Thiamin monophosphate => Thiamine. Thiamin monophosphate + H2O <=> Thiamine + Orthophosphate (R02135, EC 3.1.3.1, 3.1.3.100). Catalysed by alkaline phosphatase: FKX85_12640; ribosome biogenesis GTPase / thiamine phosphate phosphatase: rsgA (FKX85_08945).
Thiamin diphosphate => Thiamin monophosphate. Thiamin diphosphate + H2O <=> Thiamin monophosphate + Orthophosphate (R00615, EC 3.6.1.-). Catalysed by ribosome biogenesis GTPase / thiamine phosphate phosphatase: rsgA.
Thiamin diphosphate => Thiamin triphosphate. Thiamin diphosphate + ADP <=> Thiamin triphosphate + AMP (R11319, EC 2.7.4.3). Catalysed by adenylate kinase: FKX85_02620.
Thiamine => 4-Amino-5-hydroxymethyl-2-methylpyrimidine + 5-(2-Hydroxyethyl)-4-methylthiazole. Thiamine + H2O <=> 4-Amino-5-hydroxymethyl-2-methylpyrimidine + 5-(2-Hydroxyethyl)-4-methylthiazole + H+ (R02133, EC 3.5.99.2). Catalysed by thiaminase (transcriptional activator TenA): tenA (FKX85_01045).
4-Amino-5-aminomethyl-2-methylpyrimidine => 4-Amino-5-hydroxymethyl-2-methylpyrimidine. 4-Amino-5-aminomethyl-2-methylpyrimidine + H2O <=> 4-Amino-5-hydroxymethyl-2-methylpyrimidine + Ammonia (R09993, EC 3.5.99.2). Catalysed by thiaminase (transcriptional activator TenA): tenA.
D-Glyceraldehyde 3-phosphate + Pyruvate => 1-Deoxy-D-xylulose 5-phosphate. Pyruvate + D-Glyceraldehyde 3-phosphate <=> 1-Deoxy-D-xylulose 5-phosphate + CO2 (R05636, EC 2.2.1.7). Catalysed by 1-deoxy-D-xylulose-5-phosphate synthase: FKX85_06030.
[Enzyme]-cysteine + L-Cysteine => [Enzyme]-S-sulfanylcysteine. [Enzyme]-cysteine + L-Cysteine <=> [Enzyme]-S-sulfanylcysteine + L-Alanine (R07460, EC 2.8.1.7). Catalysed by cysteine desulfurase: FKX85_05360.

Modules complete in this genome
Thiamine salvage pathway, HMP/HET => TMP (M00899)
